AGORA2 Bordetella hinzii F582: Lipopolysaccharide biosynthesis
Organism: Bordetella hinzii F582
30 reactions and 14 genes.

- D-Arabinose 5-phosphate + H2O + Phosphoenolpyruvate <-> 3-Deoxy-D-manno-octulosonate 8-phosphate + phosphate in the cytosol. 3-deoxy-D-manno-octulosonic-acid 8-phosphate synthease, reversible (EC 2.5.1.55), encoded by Bordetella_hinzii_F582__.RAST.CDS.3884.
- H2O + 3-Deoxy-D-manno-octulosonate 8-phosphate -> 3-Deoxy-D-manno-2-octulosonate + phosphate in the cytosol. 3-deoxy-manno-octulosonate-8-phosphatase (EC 3.1.3.45), encoded by Bordetella_hinzii_F582__.RAST.CDS.4222.
- CTP + 3-Deoxy-D-manno-2-octulosonate -> CMP-3-deoxy-D-manno-octulosonate + Diphosphate in the cytosol. 3-deoxy-manno-octulosonate cytidylyltransferase (EC 2.7.7.38), encoded by Bordetella_hinzii_F582__.RAST.CDS.2820.
- CMP-3-deoxy-D-manno-octulosonate + KDO-lipid IV(A) <-> CMP + H+ + KDO(2)-lipid IV(A) in the cytosol. 3-deoxy-D-manno-octulosonic acid transferase (EC 2.4.99.13), no gene assigned.
- Dodecanoyl-ACP (n-C12:0ACP) + KDO(2)-lipid IV(A) -> acyl carrier protein + KDO(2)-lipid IV(A) with laurate in the cytosol. Endotoxin Synthesis (lauroyl transferase) (EC 2.3.1.-), encoded by Bordetella_hinzii_F582__.RAST.CDS.177 or Bordetella_hinzii_F582__.RAST.CDS.176.
- KDO(2)-lipid IV(A) with laurate + Myristoyl-ACP (n-C14:0ACP) -> acyl carrier protein + KDO(2)-lipid (A) in the cytosol. Endotoxin Synthesis (myristoyl transferase) (EC 2.3.1.-), no gene assigned.
- ADP-L-glycero-D-manno-heptose + KDO(2)-lipid (A) -> ADP + H+ + heptosyl-kdo2-lipidA in the cytosol. heptosyltransferase I (LPS core synthesis) (EC 2.4.1.-), encoded by Bordetella_hinzii_F582__.RAST.CDS.144.
- ADP-L-glycero-D-manno-heptose + heptosyl-kdo2-lipidA -> ADP + H+ + heptosyl-heptosyl-kdo2-lipidA in the cytosol. heptosyltransferase II (LPS core synthesis) (EC 2.4.1.-), encoded by Bordetella_hinzii_F582__.RAST.CDS.2972.
- ATP + heptosyl-heptosyl-kdo2-lipidA -> ADP + H+ + phospho-heptosyl-heptosyl-kdo2-lipidA in the cytosol. LPS heptose kinase I (LPS core synthesis) (EC 2.7.1.166), no gene assigned.
- ADP-L-glycero-D-manno-heptose + phospho-heptosyl-heptosyl-kdo2-lipidA -> ADP + H+ + heptosyl-phospho-heptosyl-heptosyl-kdo2-lipidA in the cytosol. heptosyltransferase III (LPS core synthesis) (EC 2.4.1.-), no gene assigned.
- ATP + heptosyl-phospho-heptosyl-heptosyl-kdo2-lipidA -> ADP + H+ + phospho-heptosyl-phospho-heptosyl-heptosyl-kdo2-lipidA in the cytosol. LPS heptose kinase II (LPS core synthesis) (EC 2.7.1.167), no gene assigned.
- CMP-3-deoxy-D-manno-octulosonate + phospho-heptosyl-phospho-heptosyl-heptosyl-kdo2-lipidA -> CMP + H+ + kdo-phospho-heptosyl-phospho-heptosyl-heptosyl-kdo2-lipidA in the cytosol. 3-deoxy-D-manno-octulosonic acid transferase III (LPS core biosynthesis) (EC 2.4.99.12), no gene assigned.
- dTDP-L-rhamnose + kdo-phospho-heptosyl-phospho-heptosyl-heptosyl-kdo2-lipidA -> dTDP + H+ + inner core oligosaccharide lipid A (E coli) in the cytosol. rhamnosyltransferase I (LPS core biosynthesis) (EC 2.4.1.-), no gene assigned.
- inner core oligosaccharide lipid A (E coli) + UDPglucose -> glucosyl-inner core oligosaccharide lipid A + H+ + UDP in the cytosol. glucosyltransferase I (LPS core synthesis) (EC 2.4.1.-), no gene assigned.
- glucosyl-inner core oligosaccharide lipid A + UDPglucose -> galactosyl-glucosyl-inner core oligosaccharide lipid A + H+ + UDP in the cytosol. galactosyltransferase I (LPS core synthesis) (EC 2.4.1.-), no gene assigned.
- galactosyl-glucosyl-inner core oligosaccharide lipid A + UDPglucose -> glucosyl-galactosyl-glucosyl-inner core oligosaccharide lipid A + H+ + UDP in the cytosol. glucosyltransferase II (LPS core synthesis) (EC 2.4.1.-), no gene assigned.
- glucosyl-galactosyl-glucosyl-inner core oligosaccharide lipid A + UDPglucose -> glucosyl-glucosyl-galactosyl-glucosyl-inner core oligosaccharide lipid A + H+ + UDP in the cytosol. glucosyltransferase III (LPS core synthesis) (EC 2.4.1.-), no gene assigned.
- ADP-L-glycero-D-manno-heptose + glucosyl-glucosyl-galactosyl-glucosyl-inner core oligosaccharide lipid A -> ADP + core oligosaccharide lipid A + H+ in the cytosol. heptosyltransferase IV (LPS core synthesis) (EC 2.4.1.56), no gene assigned.
- CMP-3-deoxy-D-manno-octulosonate + 2,3,23-Tetrakis(beta-hydroxymyristoyl)-D-glucosaminyl-1,6-beta-D-glucosamine 1,4-bisphosphate -> CMP + H+ + KDO-lipid IV(A) in the cytosol. 3-deoxy-D-manno-octulosonic acid transferase (EC 2.4.99.12), no gene assigned.
- Sedoheptulose 7-phosphate <-> D-Glycero-D-manno-heptose 7-phosphate in the cytosol. sedoheptulose 7-phosphate isomerase (reversible) (EC 5.3.1.-), no gene assigned.
- ATP + D-Glycero-D-manno-heptose 7-phosphate -> ADP + D-Glycero-D-manno-heptose 1,7-bisphosphate + H+ in the cytosol. D-glycero-D-manno-heptose 7-phosphate kinase (EC 2.7.1.167, 2.7.7.70), no gene assigned.
- D-Glycero-D-manno-heptose 1,7-bisphosphate + H2O -> D-Glycero-D-manno-heptose 1-phosphate + phosphate in the cytosol. D-glycero-D-manno-heptose 1,7-bisphosphate phosphatase (EC 3.1.3.82, 3.1.3.83), no gene assigned.
- ATP + D-Glycero-D-manno-heptose 1-phosphate + H+ -> ADP-D-glycero-D-manno-heptose + Diphosphate in the cytosol. D-glycero-D-manno-hepose 1-phosphate adenyltransferase (EC 2.7.1.167, 2.7.7.70), no gene assigned.
- ADP-D-glycero-D-manno-heptose -> ADP-L-glycero-D-manno-heptose in the cytosol. ADP-D-glycero-D-manno-heptose epimerase (EC 5.1.3.20), encoded by Bordetella_hinzii_F582__.RAST.CDS.3054.
- dTDP-4-dehydro-6-deoxy-L-mannose(2-) + H+ + NADPH <-> dTDP-L-rhamnose + NADP+ in the cytosol. dTDP-4-dehydrorhamnose reductase, reversible (EC 1.1.1.133), encoded by Bordetella_hinzii_F582__.RAST.CDS.141.
- H2O + UDP-3-O-(3-hydroxytetradecanoyl)-N-acetylglucosamine -> Acetate + UDP-3-O-(3-hydroxytetradecanoyl)-D-glucosamine in the cytosol. UDP-3-O-acetylglucosamine deacetylase (EC 3.5.1.108), encoded by Bordetella_hinzii_F582__.RAST.CDS.3912.
- (R)-3-Hydroxytetradecanoyl-[acyl-carrier protein] + UDP-3-O-(3-hydroxytetradecanoyl)-D-glucosamine -> acyl carrier protein + H+ + UDP-2,3-bis(3-hydroxytetradecanoyl)glucosamine in the cytosol. UDP-3-O-(3-hydroxymyristoyl)glucosamine acyltransferase (EC 2.3.1.191), encoded by Bordetella_hinzii_F582__.RAST.CDS.2606.
- 2,3-Bis(3-hydroxytetradecanoyl)-beta-D-glucosaminyl 1-phosphate + UDP-2,3-bis(3-hydroxytetradecanoyl)glucosamine -> H+ + Lipid A Disaccharide + UDP in the cytosol. Lipid A disaccaride synthase (EC 2.4.1.182), encoded by Bordetella_hinzii_F582__.RAST.CDS.2603.
- ATP + Lipid A Disaccharide -> ADP + H+ + 2,3,23-Tetrakis(beta-hydroxymyristoyl)-D-glucosaminyl-1,6-beta-D-glucosamine 1,4-bisphosphate in the cytosol. Tetraacyldisaccharide 4kinase (EC 2.7.1.130), encoded by Bordetella_hinzii_F582__.RAST.CDS.2818.
- H2O + UDP-2,3-bis(3-hydroxytetradecanoyl)glucosamine -> 2 H+ + 2,3-Bis(3-hydroxytetradecanoyl)-beta-D-glucosaminyl 1-phosphate + UMP in the cytosol. UDP-sugar hydrolase (EC 3.6.1.45), encoded by Bordetella_hinzii_F582__.RAST.CDS.1210.

Genes: Bordetella_hinzii_F582__.RAST.CDS.3054, Bordetella_hinzii_F582__.RAST.CDS.177, Bordetella_hinzii_F582__.RAST.CDS.176, Bordetella_hinzii_F582__.RAST.CDS.144, Bordetella_hinzii_F582__.RAST.CDS.2972, Bordetella_hinzii_F582__.RAST.CDS.2820, Bordetella_hinzii_F582__.RAST.CDS.4222, Bordetella_hinzii_F582__.RAST.CDS.3884, Bordetella_hinzii_F582__.RAST.CDS.2603, Bordetella_hinzii_F582__.RAST.CDS.141, Bordetella_hinzii_F582__.RAST.CDS.2818, Bordetella_hinzii_F582__.RAST.CDS.2606, Bordetella_hinzii_F582__.RAST.CDS.3912, Bordetella_hinzii_F582__.RAST.CDS.1210